# Arginine and proline metabolism - Xanthomonas euvesicatoria pv. citrumelo F1
KEGG pathway xax00330
Organism: Xanthomonas euvesicatoria pv. citrumelo F1 (Prokaryotes > Bacteria > other Gammaproteobacteria > Xanthomonas)
Projected from a reference pathway through KEGG orthologs, so not all of it need apply to this organism.
Class: Metabolism > Amino acid metabolism

Proline biosynthesis, glutamate => proline (module M00015, complete in this genome):
(1) L-Glutamate => L-Glutamyl 5-phosphate. ATP + L-Glutamate <=> ADP + L-Glutamyl 5-phosphate (R00239, EC 2.7.2.11). Catalysed by glutamate 5-kinase: proB (XACM_2352).
(2) L-Glutamyl 5-phosphate => L-Glutamate 5-semialdehyde. L-Glutamate 5-semialdehyde + Orthophosphate + NADP+ <=> L-Glutamyl 5-phosphate + NADPH + H+ (R03313, EC 1.2.1.41). Catalysed by glutamate-5-semialdehyde dehydrogenase: proA (XACM_2351).
(3) L-Glutamate 5-semialdehyde <=> (S)-1-Pyrroline-5-carboxylate. L-Glutamate 5-semialdehyde <=> (S)-1-Pyrroline-5-carboxylate + H2O (R03314). Non-enzymatic.
(4) (S)-1-Pyrroline-5-carboxylate <=> L-Proline. L-Proline + NADP+ <=> (S)-1-Pyrroline-5-carboxylate + NADPH + H+ (R01251, EC 1.5.1.2). Catalysed by pyrroline-5-carboxylate reductase: proC (XACM_2857).

Proline degradation, proline => glutamate (module M00970, complete in this genome):
(1) L-Proline => (S)-1-Pyrroline-5-carboxylate. L-Proline + Quinone <=> (S)-1-Pyrroline-5-carboxylate + Hydroquinone (R01253, EC 1.5.5.2). Catalysed by RHH-type transcriptional regulator, proline utilization regulon repressor / proline dehydrogenase / delta 1-pyrroline-5-carboxylate dehydrogenase: putA (XACM_3784).
(2) (S)-1-Pyrroline-5-carboxylate <=> L-Glutamate 5-semialdehyde. L-Glutamate 5-semialdehyde <=> (S)-1-Pyrroline-5-carboxylate + H2O (R03314). Non-enzymatic.
(3) L-Glutamate 5-semialdehyde => L-Glutamate. L-Glutamate 5-semialdehyde + NADP+ + H2O <=> L-Glutamate + NADPH + H+ (R13148, EC 1.2.1.88). Catalysed by RHH-type transcriptional regulator, proline utilization regulon repressor / proline dehydrogenase / delta 1-pyrroline-5-carboxylate dehydrogenase: putA.

Polyamine biosynthesis, arginine => agmatine => putrescine => spermidine (module M00133, partly present):
(1) L-Arginine => Agmatine. L-Arginine <=> Agmatine + CO2 (R00566, EC 4.1.1.19). Catalysed by arginine decarboxylase: speA (XACM_3817).
(2) Agmatine => Putrescine. Reaction R01157. No gene is listed for this step.
(3) New starting compound: S-Adenosyl-L-methionine => S-Adenosylmethioninamine. S-Adenosyl-L-methionine + H+ <=> S-Adenosylmethioninamine + CO2 (R00178, EC 4.1.1.50). Catalysed by S-adenosylmethionine decarboxylase: speD (XACM_0477).
(4) S-Adenosylmethioninamine + Putrescine => Spermidine. S-Adenosylmethioninamine + Putrescine <=> 5'-Methylthioadenosine + Spermidine (R01920, EC 2.5.1.16). Catalysed by spermidine synthase: speE (XACM_3818).

GABA biosynthesis, eukaryotes, putrescine => GABA (module M00135, partly present):
(1) Putrescine => N-Acetylputrescine. Reaction R01156. No gene is listed for this step.
(2) N-Acetylputrescine => N4-Acetylaminobutanal. N-Acetylputrescine + H2O + Oxygen <=> N4-Acetylaminobutanal + Ammonia + Hydrogen peroxide (R04025, EC 1.4.3.4). Catalysed by monoamine oxidase: XACM_3313.
(3) N4-Acetylaminobutanal => 4-Acetamidobutanoate. N4-Acetylaminobutanal + NAD+ + H2O <=> 4-Acetamidobutanoate + NADH + H+ (R05050, EC 1.2.1.3). Catalysed by aldehyde dehydrogenase (NAD+): XACM_0863, alkH (XACM_4113).
(4) 4-Acetamidobutanoate => 4-Aminobutanoate. Reaction R01987. No gene is listed for this step.

Further reactions:
gamma-L-Glutamylputrescine => gamma-Glutamyl-gamma-aminobutyraldehyde. gamma-L-Glutamylputrescine + H2O + Oxygen <=> gamma-Glutamyl-gamma-aminobutyraldehyde + Ammonia + Hydrogen peroxide (R07415, EC 1.4.3.-). Catalysed by gamma-glutamylputrescine oxidase: XACM_2460.
(S)-1-Pyrroline-5-carboxylate <=> L-Proline. L-Proline + NAD+ <=> (S)-1-Pyrroline-5-carboxylate + NADH + H+ (R01248, EC 1.5.1.2). Catalysed by pyrroline-5-carboxylate reductase: proC.
L-Arginine => L-Ornithine. L-Arginine + H2O <=> L-Ornithine + Urea (R00551, EC 3.5.3.1). Catalysed by arginase: argI (XACM_3878).
4-Guanidinobutanamide => 4-Guanidinobutanoate. 4-Guanidinobutanamide + H2O <=> 4-Guanidinobutanoate + Ammonia (R03180, EC 3.5.1.4). Catalysed by amidase: XACM_0984.
N-Carbamoylputrescine => Putrescine. N-Carbamoylputrescine + H2O <=> Putrescine + CO2 + Ammonia (R01152, EC 3.5.1.53). Catalysed by N-carbamoylputrescine amidase: XACM_2311.
4-Aminobutyraldehyde => 4-Aminobutanoate. 4-Aminobutyraldehyde + NADP+ + H2O <=> 4-Aminobutanoate + NADPH + H+ (R01986, EC 1.2.1.3). Catalysed by aldehyde dehydrogenase (NAD+): XACM_0863, alkH.
4-Aminobutyraldehyde => 4-Aminobutanoate. 4-Aminobutyraldehyde + NAD+ + H2O <=> 4-Aminobutanoate + NADH + H+ (R02549, EC 1.2.1.3). Catalysed by aldehyde dehydrogenase (NAD+): XACM_0863, alkH.
Putrescine => 4-Aminobutyraldehyde. Putrescine + Pyruvate <=> 4-Aminobutyraldehyde + L-Alanine (R08714, EC 2.6.1.113). Catalysed by putrescine---pyruvate transaminase: XACM_2456.
Creatinine => N-Methylhydantoin. Creatinine + H2O <=> N-Methylhydantoin + Ammonia (R02922, EC 3.5.4.21). Catalysed by cytosine/creatinine deaminase: XACM_0641.
L-Glutamate 5-semialdehyde => L-Glutamate. L-Glutamate 5-semialdehyde + NAD+ + H2O <=> L-Glutamate + NADH + H+ (R00245, EC 1.2.1.88). Catalysed by RHH-type transcriptional regulator, proline utilization regulon repressor / proline dehydrogenase / delta 1-pyrroline-5-carboxylate dehydrogenase: putA.
(S)-1-Pyrroline-5-carboxylate => L-Glutamate. (S)-1-Pyrroline-5-carboxylate + NAD+ + 2 H2O <=> L-Glutamate + NADH + H+ (R00707, EC 1.2.1.88). Catalysed by RHH-type transcriptional regulator, proline utilization regulon repressor / proline dehydrogenase / delta 1-pyrroline-5-carboxylate dehydrogenase: putA.
L-Proline => Hydroxyproline. L-Proline + 2-Oxoglutarate + Oxygen <=> Hydroxyproline + Succinate + CO2 (R01252, EC 1.14.11.2). Catalysed by prolyl 4-hydroxylase: XACM_0696, XACM_1335.
L-1-Pyrroline-3-hydroxy-5-carboxylate => Hydroxyproline. Hydroxyproline + NAD+ <=> L-1-Pyrroline-3-hydroxy-5-carboxylate + NADH + H+ (R03291, EC 1.5.1.2). Catalysed by pyrroline-5-carboxylate reductase: proC.
L-1-Pyrroline-3-hydroxy-5-carboxylate => Hydroxyproline. Hydroxyproline + NADP+ <=> L-1-Pyrroline-3-hydroxy-5-carboxylate + NADPH + H+ (R03293, EC 1.5.1.2). Catalysed by pyrroline-5-carboxylate reductase: proC.
L-4-Hydroxyglutamate semialdehyde => L-erythro-4-Hydroxyglutamate. L-erythro-4-Hydroxyglutamate + NADH + H+ <=> L-4-Hydroxyglutamate semialdehyde + NAD+ + H2O (R05051, EC 1.2.1.88). Catalysed by RHH-type transcriptional regulator, proline utilization regulon repressor / proline dehydrogenase / delta 1-pyrroline-5-carboxylate dehydrogenase: putA.
L-1-Pyrroline-3-hydroxy-5-carboxylate => L-erythro-4-Hydroxyglutamate. L-1-Pyrroline-3-hydroxy-5-carboxylate + NAD+ + 2 H2O <=> L-erythro-4-Hydroxyglutamate + NADH + H+ (R04444, EC 1.2.1.88). Catalysed by RHH-type transcriptional regulator, proline utilization regulon repressor / proline dehydrogenase / delta 1-pyrroline-5-carboxylate dehydrogenase: putA.
L-1-Pyrroline-3-hydroxy-5-carboxylate => L-erythro-4-Hydroxyglutamate. L-1-Pyrroline-3-hydroxy-5-carboxylate + NADP+ + 2 H2O <=> L-erythro-4-Hydroxyglutamate + NADPH + H+ (R04445, EC 1.2.1.88). Catalysed by RHH-type transcriptional regulator, proline utilization regulon repressor / proline dehydrogenase / delta 1-pyrroline-5-carboxylate dehydrogenase: putA.
Peptide => L-Proline. Peptide + H2O <=> L-Proline + Peptide (R00135, EC 3.4.11.5). Catalysed by proline iminopeptidase: pip (XACM_0890).

Modules complete in this genome:
Proline biosynthesis, glutamate => proline (M00015)
Proline degradation, proline => glutamate (M00970)
